Organism: Mus musculus (translated from human by orthology)

Regulation collected from pathway and interaction resources:
Ets1 (Protein C-ets-1) induces transcription of [this gene product] [ExTRI, NTNU.Curated; PMID 23316056]
Binding partners, no direction known: Coro1a [HINT, HuRI; PMID 33961781]; Deup1 [HINT, IntAct; PMID 33961781, 25416956]; Exoc7 [HINT, HPRD, IntAct, SPIKE; PMID 33961781, 16189514, 25416956]; Fbf1 [HPRD, SPIKE; PMID 16189514]; Haus1 [HINT, IntAct; PMID 33961781, 25416956]; Ift54 [Lit-BM-17, SPIKE; PMID 17043677, 27173435, 17145710]; Ift57 [HINT, HPRD, HuRI; PMID 33961781, 12821668]; Med4 [HINT, IntAct; PMID 25281560, 33961781, 25416956]; Trex1 [HPRD, SPIKE; PMID 16189514]

Target: Ift20
Identifier: Q61025
Protein name: Intraflagellar transport protein 20 homolog